A KEGG organism pathway
Organism: Clostridium cellulosi (Prokaryotes > Bacteria > Clostridia > unclassified Oscillospiraceae)
Derived from the reference map by orthology, which does not show that the pathway is active here.

Reactions:
* L-Aspartate => 4-Phospho-L-aspartate. ATP + L-Aspartate <=> ADP + 4-Phospho-L-aspartate (R00480, EC 2.7.2.4). Catalysed by aspartate kinase: lysC (CCDG5_0137).
* Pyruvate + L-Aspartate 4-semialdehyde => (2S,4S)-4-Hydroxy-2,3,4,5-tetrahydrodipicolinate. L-Aspartate 4-semialdehyde + Pyruvate <=> (2S,4S)-4-Hydroxy-2,3,4,5-tetrahydrodipicolinate + H2O (R10147, EC 4.3.3.7). Catalysed by 4-hydroxy-tetrahydrodipicolinate synthase: dapA (CCDG5_1085).
* (2S,4S)-4-Hydroxy-2,3,4,5-tetrahydrodipicolinate => 2,3,4,5-Tetrahydrodipicolinate. 2,3,4,5-Tetrahydrodipicolinate + NAD+ + H2O <=> (2S,4S)-4-Hydroxy-2,3,4,5-tetrahydrodipicolinate + NADH + H+ (R04198, EC 1.17.1.8). Catalysed by 4-hydroxy-tetrahydrodipicolinate reductase: dapB (CCDG5_1086).
* (2S,4S)-4-Hydroxy-2,3,4,5-tetrahydrodipicolinate => 2,3,4,5-Tetrahydrodipicolinate. 2,3,4,5-Tetrahydrodipicolinate + NADP+ + H2O <=> (2S,4S)-4-Hydroxy-2,3,4,5-tetrahydrodipicolinate + NADPH + H+ (R04199, EC 1.17.1.8). Catalysed by 4-hydroxy-tetrahydrodipicolinate reductase: dapB.

Other genes on the map:
* asd (CCDG5_1084): Aspartate-semialdehyde dehydrogenase [K00133; EC 1.2.1.11]

The pathway described above: Monobactam biosynthesis - Clostridium cellulosi
KEGG pathway ccel00261
Class: Metabolism > Biosynthesis of other secondary metabolites

Monobactams are beta-lactam antibiotics containing a monocyclic beta-lactam nucleus, which is structurally different from penicillin and cephalosporin core structures with another fused ring. This diagram shows biosynthesis of nocardicin A, a naturally occurring monobactam, via the pentapeptide formed by condensation of L-4-hydroxyphenylglycine (L-pHPG), L-arginine and L-serine. Other naturally occurring monobactams are also shown but the biosynthetic pathway is not yet fully characterized. Sulfazecin and other 3-aminomonobactamic acid derivatives are derived from serine or threonine, and tabtoxinine-beta-lactam is a phytotoxin. Aztreonam, a synthetic monobactam originally isolated as SQ 26,180 from Chromobacterium violaceum, is the first clinically used monobactam.
